Prephenate biosynthesis in Marinobacter nanhaiticus D15-8W

Class: Metabolic intermediate biosynthesis. Proteins placed by automatic annotation (unreviewed entries).

Sub-pathway: prephenate from chorismate
Step 1 of 1: chorismate mutase (EC 5.4.99.5); prephenate dehydratase (EC 4.2.1.51). Genes: J057_23530 (N6X042)
  chorismate = prephenate [RHEA:13897]
  prephenate + H(+) = 3-phenylpyruvate + CO2 + H2O [RHEA:21648]
